Organism: Halanaeroarchaeum sulfurireducens. Proteins placed by automatic annotation (unreviewed entries).

Sub-pathway: glycerone phosphate from sn-glycerol 3-phosphate (anaerobic route)
Step 1 of 1: glycerol-3-phosphate dehydrogenase (EC 1.1.5.3). Genes: glpA (HLASF_1514, A0A0F7PF93)
  a quinone + sn-glycerol 3-phosphate = dihydroxyacetone phosphate + a quinol [RHEA:18977]

Pathway: glycerol degradation via glycerol kinase pathway (polyol metabolism) in Halanaeroarchaeum sulfurireducens.
